# Base excision repair - Pieris rapae (cabbage white)
KEGG pathway prap03410
Organism: Pieris rapae (cabbage white) (Eukaryotes > Animals > Insects > Lepidoptera)
Genes are placed on KEGG's reference pathway by orthology. The organism may not use every step.
Class: Genetic Information Processing > Replication and repair

Genes
Ogg1 (110993298): N-glycosylase/DNA lyase isoform X1 [K03660; EC 3.2.2.-, 4.2.99.18]
Smug (110993074): single-strand selective monofunctional uracil DNA glycosylase isoform X1 [K10800; EC 3.2.2.-]
Tdg (110991611): uncharacterized protein LOC110991611 isoform X1 [K20813; EC 3.2.2.29]
111001234: recombination repair protein 1 [K10771; EC 3.1.11.2]
PNKP (110993092): uncharacterized protein F21D5.5 [K08073; EC 3.1.3.32, 2.7.1.78]
gkt (110996601): probable tyrosyl-DNA phosphodiesterase [K10862; EC 3.1.4.-]
111002736: DNA polymerase beta-like [K02330; EC 2.7.7.7, 4.2.99.-]
Dsp1 (111001226): high mobility group protein DSP1 isoform X1 [K10802]
110995858: poly [ADP-ribose] polymerase [K24070; EC 2.4.2.30]
110995857: poly [ADP-ribose] polymerase [K24070; EC 2.4.2.30]
Parg (111003668): poly(ADP-ribose) glycohydrolase isoform X1 [K07759; EC 3.2.1.143]
110998481: uncharacterized protein LOC110998481 isoform X1 [K07759; EC 3.2.1.143]
Aptx (111003738): aprataxin [K10863; EC 3.6.1.70, 3.6.1.71, 3.6.1.72]
XRCC1 (110991649): DNA repair protein XRCC1 isoform X1 [K10803]
tam (110999849): DNA polymerase subunit gamma-1, mitochondrial isoform X1 [K02332; EC 2.7.7.7]
DNApol-gamma35 (110996618): DNA polymerase subunit gamma-2, mitochondrial [K02333]
DNAlig3 (111001635): DNA ligase 3 [K10776; EC 6.5.1.1]
PolD1 (110994619): DNA polymerase delta catalytic subunit [K02327; EC 2.7.7.7]
PolD2 (111003056): DNA polymerase delta subunit 2 [K02328]
PolD3 (110992143): DNA polymerase delta subunit 3 [K03504]
DNApol-epsilon255 (110994309): DNA polymerase epsilon catalytic subunit 1 [K02324; EC 2.7.7.7]
DNApol-epsilon58 (110993444): DNA polymerase epsilon subunit 2 [K02325; EC 2.7.7.7]
Chrac-14 (110999377): DNA polymerase epsilon subunit 3 [K02326; EC 2.7.7.7]
PolE4 (110993520): DNA polymerase epsilon subunit 4 [K03506; EC 2.7.7.7]
Pcna (111000576): proliferating cell nuclear antigen [K04802]
Gnf1 (110992311): replication factor C subunit 1 [K10754]
RfC4 (111002980): replication factor C subunit 2 [K10755]
111003787: replication factor C subunit 4 [K10755]
RfC3 (110995094): replication factor C subunit 5 [K10756]
RfC38 (110999915): replication factor C subunit 3 [K10756]
Fen1 (110996802): flap endonuclease 1 [K04799; EC 3.1.-.-]
DNAlig1 (110996386): DNA ligase 1 [K10747; EC 6.5.1.1, 6.5.1.6, 6.5.1.7]
111002088: DNA-3-methyladenine glycosylase 1 [K01246; EC 3.2.2.20]
